# Styrene degradation - Chloroflexus aggregans
KEGG pathway cag00643
Organism: Chloroflexus aggregans (Prokaryotes > Bacteria > Chloroflexota > Chloroflexus)
Genes are placed on KEGG's reference pathway by orthology. The organism may not use every step.
Class: Metabolism > Xenobiotics biodegradation and metabolism

[Reactions]
Homogentisate => 4-Maleylacetoacetate. Homogentisate + Oxygen <=> 4-Maleylacetoacetate (R02519, EC 1.13.11.5). Catalysed by homogentisate 1,2-dioxygenase: Cagg_3805.
4-Fumarylacetoacetate => Fumarate + Acetoacetate. Acetoacetate + Fumarate <=> 4-Fumarylacetoacetate + H2O (R01364, EC 3.7.1.2). Catalysed by fumarylacetoacetase: Cagg_3806.
Acrylamide => Acrylic acid. Acrylic acid + Ammonia <=> Acrylamide + H2O (R05551, EC 3.5.1.4). Catalysed by amidase: Cagg_3400.
3-Vinylcatechol => 2-Hydroxy-6-oxoocta-2,4,7-trienoate. 3-Vinylcatechol + Oxygen <=> 2-Hydroxy-6-oxoocta-2,4,7-trienoate (R05404, EC 1.13.11.2). Catalysed by catechol 2,3-dioxygenase: Cagg_0614.
2-Phenylacetamide => Phenylacetic acid. 2-Phenylacetamide + H2O <=> Phenylacetic acid + Ammonia (R02540, EC 3.5.1.4). Catalysed by amidase: Cagg_3400.
